A KEGG organism pathway
Organism: Mycolicibacterium tokaiense (Prokaryotes > Bacteria > Actinomycetota > Mycolicibacterium)
The steps and any description are KEGG's general ones. This genome's genes are matched to them by orthology.

[Reactions]
OPC8-CoA => trans-2-Enoyl-OPC8-CoA. OPC8-CoA + FAD <=> trans-2-Enoyl-OPC8-CoA + FADH2 (R07888, EC 1.3.3.6). Catalysed by acyl-CoA oxidase: MTOK_58710.
3-Oxo-OPC8-CoA => OPC6-CoA. OPC6-CoA + Acetyl-CoA <=> CoA + 3-Oxo-OPC8-CoA (R07891, EC 2.3.1.16). Catalysed by acetyl-CoA acyltransferase: MTOK_04090, ltp1 (MTOK_05670), fadA6 (MTOK_22170), fadA5 (MTOK_22330), atoB (MTOK_25360), MTOK_43330.
OPC6-CoA => trans-2-Enoyl-OPC6-CoA. OPC6-CoA + FAD <=> trans-2-Enoyl-OPC6-CoA + FADH2 (R07892, EC 1.3.3.6). Catalysed by acyl-CoA oxidase: MTOK_58710.
3-Oxo-OPC6-CoA => OPC4-CoA. OPC4-CoA + Acetyl-CoA <=> CoA + 3-Oxo-OPC6-CoA (R07895, EC 2.3.1.16). Catalysed by acetyl-CoA acyltransferase: MTOK_04090, ltp1, fadA6, fadA5, atoB, MTOK_43330.
OPC4-CoA => trans-2-Enoyl-OPC4-CoA. OPC4-CoA + FAD <=> trans-2-Enoyl-OPC4-CoA + FADH2 (R07896, EC 1.3.3.6). Catalysed by acyl-CoA oxidase: MTOK_58710.
3-Oxo-OPC4-CoA => (+)-7-Isojasmonic acid CoA. (+)-7-Isojasmonic acid CoA + Acetyl-CoA <=> CoA + 3-Oxo-OPC4-CoA (R07899, EC 2.3.1.16). Catalysed by acetyl-CoA acyltransferase: MTOK_04090, ltp1, fadA6, fadA5, atoB, MTOK_43330.

Name of this pathway: alpha-Linolenic acid metabolism - Mycolicibacterium tokaiense
KEGG pathway mty00592
Class: Metabolism > Lipid metabolism
